MapMan bin: External stimuli response > symbiont > symbiosis signalling pathway > infection-specific kinase (RINRK)
Species: Miscanthus sinensis
Database: MapMan bin assignment (PLAZA 5.0)
Identifier: 26.10.1.11
Parent bin: External stimuli response > symbiont > symbiosis signalling pathway

Genes assigned to this bin (6):
Misin03G156800, Misin04G175400, Misin05G258500, Misin06G240000, Misin15G159100, Misin18G217200
